Phosphatidylglycerol biosynthesis in Ruminococcus callidus ATCC 27760

Class: Phospholipid metabolism. Proteins placed by automatic annotation (unreviewed entries).

Sub-pathway: phosphatidylglycerol from CDP-diacylglycerol
Step 1 of 2: CDP-diacylglycerol--glycerol-3-phosphate 1-phosphatidyltransferase (EC 2.7.8.5). Genes: RUMCAL_03303 (U2K5L0)
  a CDP-1,2-diacyl-sn-glycerol + sn-glycerol 3-phosphate = a 1,2-diacyl-sn-glycero-3-phospho-(1'-sn-glycero-3'-phosphate) + CMP + H(+) [RHEA:12593]
